Amino sugar and nucleotide sugar metabolism in Parolsenella catena
Subsystem of 2003188.3 (emmamglass/ProbioticsAndWomensHealth), a genome-scale metabolic model of Parolsenella catena. It holds 13 reactions and 18 genes.
The model file names no subsystems; reactions are grouped by the subsystem or pathway that their identifiers have in BiGG, VMH, KEGG or MetaCyc, so a group may be only a fragment of its pathway.
The model names genes by KEGG entries, such as pcat:Pcatena_06390. These are probably homologs, not this organism's own genes.

1. UDP-N-acetylmuramate:NADP+ oxidoreductase (rxn02285_c), EC 1.1.1.158, 1.3.1.98
   UDP-MurNAc + NADP ⇌ UDP-N-acetylglucosamine enolpyruvate + NADPH + H+  (cytosol)
   Genes: pcat:Pcatena_06390 or pcat:Pcatena_13180

2. UDP-N-acetylmuramate:NADP+ oxidoreductase (rxn02284_c), EC 1.1.1.158, 1.3.1.98
   UDP-MurNAc + NAD ⇌ NADH + H+ + UDP-N-acetylglucosamine enolpyruvate  (cytosol)
   Genes: pcat:Pcatena_06390 or pcat:Pcatena_13180

3. Udp-4-Deoxy-4-Formamido-L-Arabinose:Undecaprenyl-Phosphate 4-Deoxy-4-Formamido-L-Arabinosyltransferase (rxn07476_c), EC 2.4.2.-, 2.7.8.30
   UDP-L-Ara4FN + H+ + Undecaprenylphosphate ⇌ Undecaprenyl phosphate alpha-L-Ara4FN + UDP  (cytosol)
   Genes: pnu:Pnuc_0433

4. chitobiose N-acetylglucosaminohydrolase (rxn15005_c), EC 3.2.1.52
   Chitobiose + H2O ⇌ 2 N-Acetyl-beta-D-glucosamine  (cytosol)
   Genes: gdj:Gdia_1396 or pact:CA264_13310

5. N-Acetylneuraminate pyruvate-lyase (N-acetyl-D-mannosamine-forming) (rxn15267_c), EC 4.1.3.3
   5-acetamido-3,5-dideoxy-D-glycero-beta-D-galacto-non-2-ulopyranosonate ⇌ N-Acetyl-D-mannosamine + Pyruvate  (cytosol)
   Genes: pcat:Pcatena_01330

6. Protein-N(pai)-phosphohistidine:sugar N(pai)-phosphotransferase (rxn15746_c), EC 2.7.1.69
   N-Acetylmuramate + Protein N-pros-phosphohistidine ⇌ Protein histidine + 2-acetamido-3-O-[(1R)-1-carboxylatoethyl]-2-deoxy-6-O-phosphonato-beta-D-glucopyranose  (cytosol)
   Genes: pcat:Pcatena_13330

7. N-Acetylmuramate 6-Phosphate Hydro-Lyase (N-Acetyl-D-Glucosamine 6-Phosphate Forming) (rxn15745_c), EC 4.2.1.126
   2-acetamido-3-O-[(1R)-1-carboxylatoethyl]-2-deoxy-6-O-phosphonato-beta-D-glucopyranose + H2O ⇌ D-Lactate + N-Acetyl-D-glucosamine 6-phosphate  (cytosol)
   Genes: pcat:Pcatena_11810

8. N-Acetyl-D-glucosamine-6-phosphate amidohydrolase (rxn01484_c), EC 3.5.1.25
   N-Acetyl-D-glucosamine 6-phosphate + H2O ⇌ Acetate + D-Glucosamine phosphate  (cytosol)
   Genes: pcat:Pcatena_02100 or pcat:Pcatena_12940

9. D-Glucosamine-6-Phosphate Aminohydrolase (Ketol Isomerizing) (rxn15061_c), EC 3.5.99.6
   H2O + D-Glucosamine phosphate ⇌ NH3 + 6-O-phosphonato-beta-D-fructofuranose  (cytosol)
   Genes: pcat:Pcatena_02090 or pcat:Pcatena_13440

10. Phosphoglucosamine Mutase (rxn32450_c), EC 5.4.2.10
   D-Glucosamine phosphate ⇌ D-Glucosamine1-phosphate  (cytosol)
   Genes: pcat:Pcatena_12980

11. Glucosamine-1-Phosphate N-Acetyltransferase (rxn30020_c), EC 2.3.1.157
   D-Glucosamine1-phosphate + Acetyl-CoA → CoA + H+ + N-Acetyl-D-glucosamine1-phosphate  (cytosol)
   Genes: pcat:Pcatena_02710 or wma:WM2015_2581

12. Udp-N-Acetylglucosamine Diphosphorylase (rxn30068_c), EC 2.7.7.23
   N-Acetyl-D-glucosamine1-phosphate + UTP ⇌ PPi + UDP-N-acetylglucosamine  (cytosol)
   Genes: pcat:Pcatena_02710 or wma:WM2015_2581

13. Phosphoenolpyruvate:Udp-N-Acetyl-D-Glucosamine 1-Carboxyvinyl-Transferase (rxn00461_c), EC 2.5.1.7
   Phosphoenolpyruvate + UDP-N-acetylglucosamine → UDP-N-acetylglucosamine enolpyruvate + Phosphate  (cytosol)
   Genes: pcat:Pcatena_15140 or psim:KR76_13505 or nsn:EXE58_17550

Genes: pcat:Pcatena_06390, pcat:Pcatena_13180, pcat:Pcatena_02100, pcat:Pcatena_12940, pnu:Pnuc_0433, pcat:Pcatena_15140, psim:KR76_13505, nsn:EXE58_17550, gdj:Gdia_1396, pact:CA264_13310, pcat:Pcatena_02090, pcat:Pcatena_13440, pcat:Pcatena_11810, pcat:Pcatena_02710, wma:WM2015_2581, pcat:Pcatena_01330, pcat:Pcatena_12980, pcat:Pcatena_13330